# External stimuli response > pathogen > pattern-triggered immunity (PTI) network > bacterial elicitor response > FLS2-BAK1 flagellin receptor complex > co-receptor kinase component (BAK1)

Organism: Lotus japonicus
Source: MapMan bin assignment (MapMan store resource 543)

Genes assigned to this bin (4):
lotjagi5g1v0283100, lotjagi2g1v0156900, lotjagi2g1v0096200, lotjagi6g1v0354800

Identifier: 26.9.1.1.1.2
Parent bin: External stimuli response > pathogen > pattern-triggered immunity (PTI) network > bacterial elicitor response > FLS2-BAK1 flagellin receptor complex
